# Folate transport and metabolism - Leuconostoc gelidum JB7
KEGG pathway lge04981
Organism: Leuconostoc gelidum JB7 (Prokaryotes > Bacteria > Bacilli > Leuconostoc)
Derived from the reference map by orthology, which does not show that the pathway is active here.
Class: Organismal Systems > Digestive system

## Genes
  C269_05405: 5-formyltetrahydrofolate cyclo-ligase [K01934; EC 6.3.3.2]
  C269_05550: dihydrofolate reductase [K00287; EC 1.5.1.3]
  glyA (C269_05410): serine hydroxymethyltransferase [K00600; EC 2.1.2.1]
  C269_01175: thymidylate synthase [K00560; EC 2.1.1.45]
  thyA (C269_02705): thymidylate synthase [K00560; EC 2.1.1.45]
  mmuM (C269_06255): homocysteine methyltransferase [K00547; EC 2.1.1.10]
